Organism: Anaerotignum faecicola. Proteins placed by automatic annotation (unreviewed entries).

Sub-pathway: sirohydrochlorin from precorrin-2
Step 1 of 1: precorrin-2 dehydrogenase (EC 1.3.1.76). Genes: KGMB03357_06510 (A0A401LBU3)
  precorrin-2 + NAD(+) = sirohydrochlorin + NADH + 2 H(+) [RHEA:15613]

Pathway: siroheme biosynthesis (porphyrin-containing compound metabolism) in Anaerotignum faecicola.
